16bestgem Dictyota dichotoma MALE: PWY-8279
Organism: Dictyota dichotoma
28 reactions and 32 genes.

1. acetoacetyl-[acyl-carrier protein] reductase (RXN-9514)
   an acetoacetyl-[acp] + NADPH + H+ -> a (3R)-3-hydroxybutanoyl-[acp] + NADP+  (cytosol)
   Genes: (D_dichotoma_M_contig3204_11076_1 and D_dichotoma_M_contig13_2320_1) or (D_dichotoma_M_contig1657_4542_1) or (D_dichotoma_M_contig1995_6225_1 and D_dichotoma_M_contig7_17882_1 and D_dichotoma_M_contig1995_6226_1) or (D_dichotoma_M_contig3505_11894_1) or (D_dichotoma_M_contig3204_11076_1) or (D_dichotoma_M_contig13_2320_1) or (D_dichotoma_M_contig64_17343_1) or (D_dichotoma_M_contig1432_3159_1)

2. (3R)-3-hydroxybutanoyl-[acyl-carrier-protein] hydratase (4.2.1.58-RXN)
   a (3R)-3-hydroxybutanoyl-[acp] -> H2O + a (2E)-but-2-enoyl-[acp]  (cytosol)
   Genes: D_dichotoma_M_contig1250_1968_1

3. crotonyl-[acyl-carrier protein] reductase (NADP) (RXN-9515)
   a (2E)-but-2-enoyl-[acp] + NADPH + H+ -> a butanoyl-[acp] + NADP+  (cytosol)
   Genes: D_dichotoma_M_contig1508_3635_1

4. 3-oxo-hexanoyl-[acyl-carrier protein] synthase (RXN-9516)
   a butanoyl-[acp] + a malonyl-[acp] + H+ -> a 3-oxohexanoyl-[acp] + CO2 + a soluble [acyl-carrier protein]  (cytosol)
   Genes: (D_dichotoma_M_contig1192_1555_1 and D_dichotoma_M_contig669_17608_1 and D_dichotoma_M_contig197_6107_1) or (D_dichotoma_M_contig69_17777_1) or (D_dichotoma_M_contig1192_1555_1) or (D_dichotoma_M_contig1192_1554_1) or (D_dichotoma_M_contig131_2399_1) or (D_dichotoma_M_contig197_6107_1) or (D_dichotoma_M_contig669_17608_1) or (D_dichotoma_M_contig1192_1555_1 and D_dichotoma_M_contig669_17608_1) or (D_dichotoma_M_contig964_20349_1) or (D_dichotoma_M_contig91_19827_1)

5. 3-hydroxyhexanoyl-[acyl-carrier protein] reductase (RXN-9518)
   a 3-oxohexanoyl-[acp] + NADPH + H+ -> a (3R)-3-hydroxyhexanoyl-[acp] + NADP+  (cytosol)
   Genes: (D_dichotoma_M_contig64_17343_1) or (D_dichotoma_M_contig13_2320_1) or (D_dichotoma_M_contig1657_4542_1) or (D_dichotoma_M_contig3204_11076_1) or (D_dichotoma_M_contig3204_11076_1 and D_dichotoma_M_contig13_2320_1) or (D_dichotoma_M_contig1432_3159_1) or (D_dichotoma_M_contig1995_6225_1 and D_dichotoma_M_contig7_17882_1 and D_dichotoma_M_contig1995_6226_1) or (D_dichotoma_M_contig3505_11894_1)

6. (3R)-3-Hydroxybutanoyl-[acyl-carrier-protein] hydro-lyase (RXN-9520)
   a (3R)-3-hydroxyhexanoyl-[acp] -> a (2E)-hex-2-enoyl-[acp] + H2O  (cytosol)
   Genes: D_dichotoma_M_contig1250_1968_1

7. trans hex-2-enoyl-[acp] reductase (RXN-9521)
   a (2E)-hex-2-enoyl-[acp] + NADPH + H+ -> a hexanoyl-[acp] + NADP+  (cytosol)
   Genes: D_dichotoma_M_contig1508_3635_1

8. 3-oxo-octanoyl-[acyl-carrier protein] synthase (RXN-9523)
   a hexanoyl-[acp] + a malonyl-[acp] + H+ -> a 3-oxooctanoyl-[acp] + CO2 + a soluble [acyl-carrier protein]  (cytosol)
   Genes: (D_dichotoma_M_contig1192_1555_1) or (D_dichotoma_M_contig669_17608_1) or (D_dichotoma_M_contig197_6107_1) or (D_dichotoma_M_contig91_19827_1) or (D_dichotoma_M_contig1192_1555_1 and D_dichotoma_M_contig669_17608_1 and D_dichotoma_M_contig197_6107_1) or (D_dichotoma_M_contig1192_1555_1 and D_dichotoma_M_contig669_17608_1) or (D_dichotoma_M_contig69_17777_1) or (D_dichotoma_M_contig1192_1554_1) or (D_dichotoma_M_contig131_2399_1) or (D_dichotoma_M_contig964_20349_1)

9. 3-oxo-octanoyl-[acyl-carrier protein] reductase (RXN-9524)
   a 3-oxooctanoyl-[acp] + NADPH + H+ -> a (3R)-3-hydroxyoctanoyl-[acp] + NADP+  (cytosol)
   Genes: (D_dichotoma_M_contig3204_11076_1 and D_dichotoma_M_contig13_2320_1) or (D_dichotoma_M_contig1657_4542_1) or (D_dichotoma_M_contig1995_6225_1 and D_dichotoma_M_contig7_17882_1 and D_dichotoma_M_contig1995_6226_1) or (D_dichotoma_M_contig3505_11894_1) or (D_dichotoma_M_contig3204_11076_1) or (D_dichotoma_M_contig13_2320_1) or (D_dichotoma_M_contig64_17343_1) or (D_dichotoma_M_contig1432_3159_1)

10. (3R)-3-hydroxyoctanoyl-[acyl-carrier protein] hydro-lyase (oct-2-enoyl-[acyl-carrier protein]-forming) (4.2.1.59-RXN)
   a (3R)-3-hydroxyoctanoyl-[acp] -> a (2E)-oct-2-enoyl-[acp] + H2O  (cytosol)
   Genes: D_dichotoma_M_contig1250_1968_1

11. trans oct-2-enoyl-[acyl-carrier protein] reductase (RXN-9526)
   a (2E)-oct-2-enoyl-[acp] + NADPH + H+ -> an octanoyl-[acp] + NADP+  (cytosol)
   Genes: D_dichotoma_M_contig1508_3635_1

12. 3-oxo-decanoyl-[acyl-carrier protein] synthase (RXN-9527)
   an octanoyl-[acp] + a malonyl-[acp] + H+ -> a 3-oxodecanoyl-[acp] + CO2 + a soluble [acyl-carrier protein]  (cytosol)
   Genes: (D_dichotoma_M_contig1192_1555_1 and D_dichotoma_M_contig669_17608_1) or (D_dichotoma_M_contig964_20349_1) or (D_dichotoma_M_contig669_17608_1) or (D_dichotoma_M_contig197_6107_1) or (D_dichotoma_M_contig1192_1555_1)

13. 3-oxo-decanoyl-[acyl-carrier protein] reductase (RXN-9528)
   a 3-oxodecanoyl-[acp] + NADPH + H+ -> a (3R)-3-hydroxydecanoyl-[acp] + NADP+  (cytosol)
   Genes: (D_dichotoma_M_contig3204_11076_1 and D_dichotoma_M_contig13_2320_1) or (D_dichotoma_M_contig1657_4542_1) or (D_dichotoma_M_contig1995_6225_1 and D_dichotoma_M_contig7_17882_1 and D_dichotoma_M_contig1995_6226_1) or (D_dichotoma_M_contig3505_11894_1) or (D_dichotoma_M_contig3204_11076_1) or (D_dichotoma_M_contig13_2320_1) or (D_dichotoma_M_contig64_17343_1) or (D_dichotoma_M_contig1432_3159_1)

14. (3R)-3-hydroxydecanoyl-[acyl-carrier protein] hydro-lyase (RXN-9655)
   a (3R)-3-hydroxydecanoyl-[acp] -> a (2E)-dec-2-enoyl-[acp] + H2O  (cytosol)
   Genes: D_dichotoma_M_contig1250_1968_1

15. trans-Δ2-decenoyl-[acp]reductase (RXN-9530)
   a (2E)-dec-2-enoyl-[acp] + NADPH + H+ -> a decanoyl-[acp] + NADP+  (cytosol)
   Genes: D_dichotoma_M_contig1508_3635_1

16. 3-oxo-dodecanoyl-[acyl-carrier protein] synthase (RXN-9531)
   a decanoyl-[acp] + a malonyl-[acp] + H+ -> a 3-oxododecanoyl-[acp] + CO2 + a soluble [acyl-carrier protein]  (cytosol)
   Genes: (D_dichotoma_M_contig669_17608_1) or (D_dichotoma_M_contig197_6107_1) or (D_dichotoma_M_contig1192_1555_1) or (D_dichotoma_M_contig1192_1555_1 and D_dichotoma_M_contig669_17608_1) or (D_dichotoma_M_contig964_20349_1)

17. 3-oxo-dodecanoyl-[acyl-carrier protein] reductase (RXN-9532)
   a 3-oxododecanoyl-[acp] + NADPH + H+ -> a (3R)-3-hydroxydodecanoyl-[acp] + NADP+  (cytosol)
   Genes: (D_dichotoma_M_contig13_2320_1) or (D_dichotoma_M_contig3204_11076_1) or (D_dichotoma_M_contig64_17343_1) or (D_dichotoma_M_contig1657_4542_1) or (D_dichotoma_M_contig3204_11076_1 and D_dichotoma_M_contig13_2320_1) or (D_dichotoma_M_contig1432_3159_1) or (D_dichotoma_M_contig1995_6225_1 and D_dichotoma_M_contig7_17882_1 and D_dichotoma_M_contig1995_6226_1) or (D_dichotoma_M_contig3505_11894_1)

18. (3R)-3-Hydroxybutanoyl-[acyl-carrier-protein] hydro-lyase (RXN-9533)
   a (3R)-3-hydroxydodecanoyl-[acp] -> a (2E)-dodec-2-enoyl-[acp] + H2O  (cytosol)
   Genes: D_dichotoma_M_contig1250_1968_1

19. trans dodec-2-enoyl-[acyl-carrier protein] reductase (RXN-9534)
   a (2E)-dodec-2-enoyl-[acp] + NADPH + H+ -> a dodecanoyl-[acp] + NADP+  (cytosol)
   Genes: D_dichotoma_M_contig1508_3635_1

20. dodecanoyl-[acyl-carrier-protein]:malonyl-[acyl-carrier-protein] (RXN-9535)
   a dodecanoyl-[acp] + a malonyl-[acp] + H+ -> a 3-oxotetradecanoyl-[acp] + CO2 + a soluble [acyl-carrier protein]  (cytosol)
   Genes: (D_dichotoma_M_contig669_17608_1) or (D_dichotoma_M_contig1192_1555_1) or (D_dichotoma_M_contig197_6107_1) or (D_dichotoma_M_contig1192_1555_1 and D_dichotoma_M_contig669_17608_1) or (D_dichotoma_M_contig964_20349_1)

21. 3-oxo-meristoyl-[acyl-carrier protein] reductase (RXN-9536)
   a 3-oxotetradecanoyl-[acp] + NADPH + H+ -> a (3R)-3-hydroxytetradecanoyl-[acp] + NADP+  (cytosol)
   Genes: (D_dichotoma_M_contig3204_11076_1 and D_dichotoma_M_contig13_2320_1) or (D_dichotoma_M_contig1657_4542_1) or (D_dichotoma_M_contig1995_6225_1 and D_dichotoma_M_contig7_17882_1 and D_dichotoma_M_contig1995_6226_1) or (D_dichotoma_M_contig3505_11894_1) or (D_dichotoma_M_contig3204_11076_1) or (D_dichotoma_M_contig13_2320_1) or (D_dichotoma_M_contig64_17343_1) or (D_dichotoma_M_contig1432_3159_1)

22. (3R)-3-Hydroxypalmitoyl-[acyl-carrier-protein] hydro-lyase (RXN-9537)
   a (3R)-3-hydroxytetradecanoyl-[acp] -> a (2E)-tetradec-2-enoyl-[acp] + H2O  (cytosol)
   Genes: D_dichotoma_M_contig1250_1968_1

23. trans tetradec-2-enoyl-[acyl-carrier-protein] reductase (RXN-9538)
   a (2E)-tetradec-2-enoyl-[acp] + NADPH + H+ -> a myristoyl-[acp] + NADP+  (cytosol)
   Genes: D_dichotoma_M_contig1508_3635_1

24. 3-oxo-palmitoyl-[acyl-carrier protein] synthase (RXN-9539)
   a myristoyl-[acp] + a malonyl-[acp] + H+ -> a 3-oxohexadecanoyl-[acp] + CO2 + a soluble [acyl-carrier protein]  (cytosol)
   Genes: (D_dichotoma_M_contig669_17608_1) or (D_dichotoma_M_contig1192_1555_1) or (D_dichotoma_M_contig197_6107_1) or (D_dichotoma_M_contig1192_1555_1 and D_dichotoma_M_contig669_17608_1) or (D_dichotoma_M_contig964_20349_1)

25. 3-oxo-palmitoyl-[acyl-carrier protein] reductase (RXN-9540)
   a 3-oxohexadecanoyl-[acp] + NADPH + H+ -> a (3R)-3-hydroxyhexadecanoyl-[acp] + NADP+  (cytosol)
   Genes: (D_dichotoma_M_contig13_2320_1) or (D_dichotoma_M_contig3204_11076_1) or (D_dichotoma_M_contig64_17343_1) or (D_dichotoma_M_contig1657_4542_1) or (D_dichotoma_M_contig1432_3159_1)

26. (3R)-3-hydroxypalmitoyl-[acyl-carrier protein] hydro-lyase (hexadec-2-enoyl-[acyl-carrier protein]-forming) (4.2.1.61-RXN)
   a (3R)-3-hydroxyhexadecanoyl-[acp] -> H2O + a (2E)-hexadec-2-enoyl-[acp]  (cytosol)
   Genes: D_dichotoma_M_contig1250_1968_1

27. fatty-acyl-ACP hydrolase (RXN-9549)
   a palmitoyl-[acp] + H2O -> palmitate + a soluble [acyl-carrier protein] + H+  (cytosol)
   Genes: (D_dichotoma_M_contig451_14316_1) or (D_dichotoma_M_contig353_11959_1)

28. Palmitate:CoA ligase (AMP-forming) (RXN-9623)
   palmitate + CoA + ATP -> palmitoyl-CoA + diphosphate + AMP  (cytosol)
   Genes: (D_dichotoma_M_contig119_1519_1) or (D_dichotoma_M_contig2055_6580_1 and D_dichotoma_M_contig1910_5834_1 and D_dichotoma_M_contig1042_445_1) or (D_dichotoma_M_contig116_1304_1) or (D_dichotoma_M_contig574_16537_1) or (D_dichotoma_M_contig2055_6580_1) or (D_dichotoma_M_contig657_17501_1) or (D_dichotoma_M_contig5224_15715_1) or (D_dichotoma_M_contig1910_5834_1 and D_dichotoma_M_contig1042_445_1) or (D_dichotoma_M_contig1344_2602_1) or (D_dichotoma_M_contig278_9576_1) or (D_dichotoma_M_contig2050_6569_1)